Pentose phosphate pathway in Strigamia maritima

Class: Carbohydrate degradation. Proteins placed by automatic annotation (unreviewed entries).

Sub-pathway: D-ribose 5-phosphate from D-ribulose 5-phosphate (non-oxidative stage)
Step 1 of 1: ribose-5-phosphate isomerase (EC 5.3.1.6). Genes: SMAR005409 (T1IW49)
  aldehydo-D-ribose 5-phosphate = D-ribulose 5-phosphate [RHEA:14657]

Sub-pathway: D-glyceraldehyde 3-phosphate and beta-D-fructose 6-phosphate from D-ribose 5-phosphate and D-xylulose 5-phosphate (non-oxidative stage)
Step 2 of 3: transaldolase (EC 2.2.1.2). Genes: SMAR015398 (T1JNG9)
  D-sedoheptulose 7-phosphate + D-glyceraldehyde 3-phosphate = D-erythrose 4-phosphate + beta-D-fructose 6-phosphate [RHEA:17053]

Sub-pathway: D-ribulose 5-phosphate from D-glucose 6-phosphate (oxidative stage)
Step 1 of 3: glucose-6-phosphate dehydrogenase (NADP(+)) (EC 1.1.1.49); glucose-6-phosphate dehydrogenase [NAD(P)(+)] (EC 1.1.1.363). Genes: SMAR009875 (T1J852)
  D-glucose 6-phosphate + NADP(+) = 6-phospho-D-glucono-1,5-lactone + NADPH + H(+) [RHEA:15841]
Step 2 of 3: 6-phosphogluconolactonase (EC 3.1.1.31). Genes: SMAR010573 (T1JA20)
  6-phospho-D-glucono-1,5-lactone + H2O = 6-phospho-D-gluconate + H(+) [RHEA:12556]
Step 3 of 3: phosphogluconate dehydrogenase (NADP(+)-dependent, decarboxylating) (EC 1.1.1.44). Genes: SMAR013405 (T1JHS4)
  6-phospho-D-gluconate + NADP(+) = D-ribulose 5-phosphate + CO2 + NADPH [RHEA:10116]

Not placed at a step:
Member: F-actin monooxygenase (EC 1.14.13.225). Genes: SMAR011112 (T1JBG6)
  L-methionyl-[F-actin] + NADPH + O2 + H(+) = L-methionyl-(R)-S-oxide-[F-actin] + NADP(+) + H2O [RHEA:51308]
